# Protein homeostasis > ubiquitin-proteasome system > ubiquitin-fold protein deconjugation > ubiquitin deconjugation > UBP deubiquitinase activities

Organism: Punica granatum
Source: MapMan bin assignment (PLAZA 5.0)

Protein homeostasis > ubiquitin-proteasome system > ubiquitin-fold protein deconjugation > ubiquitin deconjugation > UBP deubiquitinase activities > deubiquitinase (UBP1-2) (1):
PGR083G0566

Protein homeostasis > ubiquitin-proteasome system > ubiquitin-fold protein deconjugation > ubiquitin deconjugation > UBP deubiquitinase activities > deubiquitinase (UBP25) (1):
PGR083G1694

Protein homeostasis > ubiquitin-proteasome system > ubiquitin-fold protein deconjugation > ubiquitin deconjugation > UBP deubiquitinase activities > deubiquitinase (UBP26) (1):
PGR142G1098

Protein homeostasis > ubiquitin-proteasome system > ubiquitin-fold protein deconjugation > ubiquitin deconjugation > UBP deubiquitinase activities > deubiquitinase (UBP27) (1):
- PGR102G2965

Protein homeostasis > ubiquitin-proteasome system > ubiquitin-fold protein deconjugation > ubiquitin deconjugation > UBP deubiquitinase activities > deubiquitinase (UBP3-4) (1):
PGR004G0304

Protein homeostasis > ubiquitin-proteasome system > ubiquitin-fold protein deconjugation > ubiquitin deconjugation > UBP deubiquitinase activities > deubiquitinase (UBP5/8-11) (4):
PGR004G1296, PGR031G0051, PGR042G2897, PGR119G1581

Protein homeostasis > ubiquitin-proteasome system > ubiquitin-fold protein deconjugation > ubiquitin deconjugation > UBP deubiquitinase activities > deubiquitinase (UBP6-7) (1):
PGR102G0116

Protein homeostasis > ubiquitin-proteasome system > ubiquitin-fold protein deconjugation > ubiquitin deconjugation > UBP deubiquitinase activities > deubiquitinase (UBP12-13) (3):
- PGR102G3339
- PGR142G0830
- PGR142G3302

Protein homeostasis > ubiquitin-proteasome system > ubiquitin-fold protein deconjugation > ubiquitin deconjugation > UBP deubiquitinase activities > deubiquitinase (UBP15-21) (4):
PGR042G3569 PGR044G0254 PGR031G2385 PGR031G3787

Protein homeostasis > ubiquitin-proteasome system > ubiquitin-fold protein deconjugation > ubiquitin deconjugation > UBP deubiquitinase activities > deubiquitinase (UBP22) (1):
PGR044G0522

Protein homeostasis > ubiquitin-proteasome system > ubiquitin-fold protein deconjugation > ubiquitin deconjugation > UBP deubiquitinase activities > deubiquitinase (UBP23) (1):
- PGR142G4209

Protein homeostasis > ubiquitin-proteasome system > ubiquitin-fold protein deconjugation > ubiquitin deconjugation > UBP deubiquitinase activities > deubiquitinase (UBP24) (1):
- PGR031G2286

Identifier: 19.2.3.1.1
Parent bin: Protein homeostasis > ubiquitin-proteasome system > ubiquitin-fold protein deconjugation > ubiquitin deconjugation
Child terms with annotated genes: Protein homeostasis > ubiquitin-proteasome system > ubiquitin-fold protein deconjugation > ubiquitin deconjugation > UBP deubiquitinase activities > deubiquitinase (UBP1-2) (1); Protein homeostasis > ubiquitin-proteasome system > ubiquitin-fold protein deconjugation > ubiquitin deconjugation > UBP deubiquitinase activities > deubiquitinase (UBP25) (1); Protein homeostasis > ubiquitin-proteasome system > ubiquitin-fold protein deconjugation > ubiquitin deconjugation > UBP deubiquitinase activities > deubiquitinase (UBP26) (1); Protein homeostasis > ubiquitin-proteasome system > ubiquitin-fold protein deconjugation > ubiquitin deconjugation > UBP deubiquitinase activities > deubiquitinase (UBP27) (1); Protein homeostasis > ubiquitin-proteasome system > ubiquitin-fold protein deconjugation > ubiquitin deconjugation > UBP deubiquitinase activities > deubiquitinase (UBP3-4) (1); Protein homeostasis > ubiquitin-proteasome system > ubiquitin-fold protein deconjugation > ubiquitin deconjugation > UBP deubiquitinase activities > deubiquitinase (UBP5/8-11) (4); Protein homeostasis > ubiquitin-proteasome system > ubiquitin-fold protein deconjugation > ubiquitin deconjugation > UBP deubiquitinase activities > deubiquitinase (UBP6-7) (1); Protein homeostasis > ubiquitin-proteasome system > ubiquitin-fold protein deconjugation > ubiquitin deconjugation > UBP deubiquitinase activities > deubiquitinase (UBP12-13) (3); Protein homeostasis > ubiquitin-proteasome system > ubiquitin-fold protein deconjugation > ubiquitin deconjugation > UBP deubiquitinase activities > deubiquitinase (UBP15-21) (4); Protein homeostasis > ubiquitin-proteasome system > ubiquitin-fold protein deconjugation > ubiquitin deconjugation > UBP deubiquitinase activities > deubiquitinase (UBP22) (1); Protein homeostasis > ubiquitin-proteasome system > ubiquitin-fold protein deconjugation > ubiquitin deconjugation > UBP deubiquitinase activities > deubiquitinase (UBP23) (1); Protein homeostasis > ubiquitin-proteasome system > ubiquitin-fold protein deconjugation > ubiquitin deconjugation > UBP deubiquitinase activities > deubiquitinase (UBP24) (1)
